UDP-alpha-D-glucuronate biosynthesis in Gordonia crocea

Class: Nucleotide-sugar biosynthesis. Proteins placed by automatic annotation (unreviewed entries).

Sub-pathway: UDP-alpha-D-glucuronate from UDP-alpha-D-glucose
Step 1 of 1: UDP-glucose 6-dehydrogenase (EC 1.1.1.22). Genes: nbrc107697_26180 (A0A7I9V0E6), nbrc107697_32460 (A0A7I9V173)
  UDP-alpha-D-glucose + 2 NAD(+) + H2O = UDP-alpha-D-glucuronate + 2 NADH + 3 H(+) [RHEA:23596]
